TCA cycle in Legionella quinlivanii CDC 1442 AUS E
Subsystem of EMBL GEMs Legionella quinlivanii CDC 1442 AUS E, a genome-scale metabolic model of Legionella quinlivanii CDC 1442 AUS E. It holds 3 reactions and 1 gene.
The model file names no subsystems; reactions are grouped by the subsystem or pathway that their identifiers have in BiGG, VMH, KEGG or MetaCyc, so a group may be only a fragment of its pathway.

1. 2-oxoglutarate synthase (rev) (OOR3r), EC 1.2.7.3
   2-Oxoglutarate + CoA + H+ + Oxidized ferredoxin -> CO2 + Succinyl-CoA + Reduced ferredoxin  (cytosol)

2. Pyruvate dehydrogenase (dihydrolipoamide dehydrogenase) reversible (PDHcr), EC 1.8.1.4
   NAD+ + Dihydrolipoamide -> H+ + NADH + Lipoamide  (cytosol)

3. Oxoglutarate dehydrogenase (lipoamide) (AKGDa), EC 1.2.4.2
   2-Oxoglutarate + H+ + Lipoamide <-> CO2 + S Succinyldihydrolipoamide  (cytosol)
   Genes: WP_058507097.1